MapMan bin: Carbohydrate metabolism > nucleotide sugar biosynthesis > UDP-D-galacturonic acid biosynthesis
Species: Ceratophyllum demersum
Database: MapMan bin assignment (PLAZA 5.0)
Identifier: 3.13.4
Parent bin: Carbohydrate metabolism > nucleotide sugar biosynthesis
Child terms with annotated genes: Carbohydrate metabolism > nucleotide sugar biosynthesis > UDP-D-galacturonic acid biosynthesis > UDP-D-glucuronic acid 4-epimerase (8); Carbohydrate metabolism > nucleotide sugar biosynthesis > UDP-D-galacturonic acid biosynthesis > salvage biosynthesis (1)

Carbohydrate metabolism > nucleotide sugar biosynthesis > UDP-D-galacturonic acid biosynthesis > UDP-D-glucuronic acid 4-epimerase (8):
CDE02G1432, CDE02G4118, CDE02G1729, CDE12G0178, CDE02G1025, CDE11G0028, CDE11G0644, CDE09G1161

Carbohydrate metabolism > nucleotide sugar biosynthesis > UDP-D-galacturonic acid biosynthesis > salvage biosynthesis (1):
CDE06G0639
